Organism: Chenopodium quinoa
Source: MapMan bin assignment (PLAZA 5.0)

Genes assigned to this bin (2):
- LOC110716567 (signal recognition particle receptor subunit beta-like)
- LOC110716828 (signal recognition particle receptor subunit beta-like)

MapMan bin: Protein translocation > endoplasmic reticulum > co-translational insertion system > SRP (signal recognition particle) receptor complex > component SR-beta
Identifier: 23.3.1.2.2
Parent bin: Protein translocation > endoplasmic reticulum > co-translational insertion system > SRP (signal recognition particle) receptor complex
